A KEGG organism pathway
Organism: Methanohalophilus mahii (Prokaryotes > Archaea > Methanobacteriota > Methanohalophilus)
The steps and any description are KEGG's general ones. This genome's genes are matched to them by orthology.

Reactions:
* 1D-myo-Inositol 3-phosphate => myo-Inositol. 1D-myo-Inositol 3-phosphate + H2O <=> myo-Inositol + Orthophosphate (R01187, EC 3.1.3.25). Catalysed by myo-inositol-1(or 4)-monophosphatase: Mmah_1160.
* Inositol 1-phosphate => myo-Inositol. Inositol 1-phosphate + H2O <=> myo-Inositol + Orthophosphate (R01185, EC 3.1.3.25). Catalysed by myo-inositol-1(or 4)-monophosphatase: Mmah_1160.
* Glycerone phosphate => D-Glyceraldehyde 3-phosphate. D-Glyceraldehyde 3-phosphate <=> Glycerone phosphate (R01015, EC 5.3.1.1). Catalysed by triosephosphate isomerase (TIM): Mmah_0235.
* myo-Inositol 4-phosphate => myo-Inositol. myo-Inositol 4-phosphate + H2O <=> myo-Inositol + Orthophosphate (R01186, EC 3.1.3.25). Catalysed by myo-inositol-1(or 4)-monophosphatase: Mmah_1160.
* D-Glucose 6-phosphate <=> 1D-myo-Inositol 3-phosphate (R07324, EC 5.5.1.4). Catalysed by myo-inositol-1-phosphate synthase: Mmah_1524.

Compounds on the reference map, across all species:
Acetyl-CoA; D-Glucose 6-phosphate; Glycerone phosphate; D-Glyceraldehyde 3-phosphate; myo-Inositol; D-Glucuronate; 3-Oxopropanoate; D-Tagaturonate; 1,2-Diacyl-sn-glycerol; 2,4,6/3,5-Pentahydroxycyclohexanone; Inositol 1-phosphate; 1-Phosphatidyl-D-myo-inositol; Phytic acid; 1D-myo-Inositol 1,4-bisphosphate; 1D-myo-Inositol 1,3,4-trisphosphate; D-myo-Inositol 1,4,5-trisphosphate; 1D-myo-Inositol 1,3,4,5-tetrakisphosphate; 1-Phosphatidyl-1D-myo-inositol 4-phosphate; 1D-myo-Inositol 1,3,4,5,6-pentakisphosphate; myo-Inositol 4-phosphate; D-Bornesitol; L-Bornesitol; 1D-myo-Inositol 3-phosphate; D-myo-Inositol 1,3-bisphosphate; D-myo-Inositol 3,4-bisphosphate; 3D-3,5/4-Trihydroxycyclohexane-1,2-dione; 1D-myo-Inositol 1,3,4,6-tetrakisphosphate; 1D-myo-Inositol 3,4,5,6-tetrakisphosphate; 1-Phosphatidyl-1D-myo-inositol 3-phosphate; D-myo-Inositol 1,2,4,5,6-pentakisphosphate; Inositol 1,2,3,5,6-pentakisphosphate; 1-Phosphatidyl-D-myo-inositol 4,5-bisphosphate; Phosphatidylinositol-3,4,5-trisphosphate; scyllo-Inositol; 2-Deoxy-5-keto-D-gluconic acid; 2-Deoxy-5-keto-D-gluconic acid 6-phosphate; 1-Diphosinositol pentakisphosphate; 5-PP-InsP5; 1-Phosphatidyl-1D-myo-inositol 3,4-bisphosphate; 1D-myo-Inositol 1,4,5,6-tetrakisphosphate; 1-Phosphatidyl-1D-myo-inositol 3,5-bisphosphate; 1-Phosphatidyl-1D-myo-inositol 5-phosphate; 5-Deoxy-D-glucuronate; CDP-1L-myo-inositol; Bis(1L-myo-inositol)-3,1'-phosphate 1-phosphate; 1D-chiro-Inositol; 1-Keto-D-chiro-inositol; 1D-myo-Inositol 1,5-bis(diphosphate) 2,3,4,6-tetrakisphosphate; 3-Dehydro-scyllo-inosose; 5-Dehydro-L-gluconate

The pathway described above: Inositol phosphate metabolism - Methanohalophilus mahii
KEGG pathway mmh00562
Class: Metabolism > Carbohydrate metabolism

Related pathways:
* Glycolysis / Gluconeogenesis; Citrate cycle (TCA cycle); Pentose and glucuronate interconversions; Glycerophospholipid metabolism
